Organism: Prunus persica

Inferred computationally, by protein orthology, from the curated rice pathway; names of forms and residue numbers follow that pathway's proteins.

Steps, following the curated links (steps without a link are placed after those that make their inputs):

Step 1: Expression of LF
Outputs: LOC18783181
Compartment: nucleoplasm
Inhibited by: LC2:VIL2
Where:
  LC2:VIL2 = complex of LOC18792866, Ghost homologue of VIL2

Step 2: Expression of Hd1 under short day photoperiod
Outputs: LOC18784418
Compartment: nucleoplasm
Inhibited by: LOC18783181
Next: step 3

Step 3: Expression of Ghd8 under short day photoperiod
Outputs: LOC18772244
Compartment: nucleoplasm
Activated by: LOC18784418

Step 4: Homodimerization of HAF1
2 Homologues of HAF1 -> HAF1 homodimer
Compartment: nucleoplasm
Where:
  Homologues of HAF1 = any of LOC18790907, LOC18768154
  HAF1 homodimer = complex of 2 Homologues of HAF1

Step 5: Binding of HAF1 to Hd1
HAF1 homodimer + LOC18784418 -> Hd1:HAF1
Compartment: nucleoplasm
Catalysed by: HAF1 homodimer, ubiquitin protein ligase activity
Where:
  Hd1:HAF1 = complex of HAF1 homodimer, LOC18784418

Step 6: Ubiquitin mediated degradation of Hd1
Hd1:HAF1 -> LOC18784418 {ubiquitinylated lysine}
Compartment: nucleoplasm

Step 7: Expression of COL13
Outputs: LOC18766742
Compartment: nucleoplasm
Activated by: LOC18788475

Participating genes (8): LOC18766742, LOC18768154, LOC18772244, LOC18783181, LOC18784418, LOC18788475, LOC18790907, LOC18792866

Name of the pathway: Short day regulated expression of florigens
Plant Reactome R-PPE-8934108; GO: inflorescence development (GO:0010229)

Part of: Inflorescence development